A KEGG organism pathway
Organism: Dermatobacter hominis (Prokaryotes > Bacteria > Actinomycetota > Dermatobacter)
The steps and any description are KEGG's general ones. This genome's genes are matched to them by orthology.

Reaction sequence 1 (genes listed for only part of it)
Step 1: Chorismate <=> Isochorismate (R01717, EC 5.4.4.2). Catalysed by isochorismate synthase: LH044_00385.
Step 2: Isochorismate => 2-Succinyl-5-enolpyruvyl-6-hydroxy-3-cyclohexene-1-carboxylate. Isochorismate + 2-Oxoglutarate <=> 2-Succinyl-5-enolpyruvyl-6-hydroxy-3-cyclohexene-1-carboxylate + CO2 (R08165, EC 2.2.1.9). Catalysed by 2-succinyl-5-enolpyruvyl-6-hydroxy-3-cyclohexene-1-carboxylate synthase: menD (LH044_00375).
Step 3: 2-Succinyl-5-enolpyruvyl-6-hydroxy-3-cyclohexene-1-carboxylate => (1R,6R)-6-Hydroxy-2-succinylcyclohexa-2,4-diene-1-carboxylate. 2-Succinyl-5-enolpyruvyl-6-hydroxy-3-cyclohexene-1-carboxylate <=> (1R,6R)-6-Hydroxy-2-succinylcyclohexa-2,4-diene-1-carboxylate + Pyruvate (R08166, EC 4.2.99.20). Catalysed by 2-succinyl-6-hydroxy-2,4-cyclohexadiene-1-carboxylate synthase: LH044_00370, LH044_16095.
Step 4: (1R,6R)-6-Hydroxy-2-succinylcyclohexa-2,4-diene-1-carboxylate => 2-Succinylbenzoate. Reaction R04031. No gene is listed for this step.
Step 5: 2-Succinylbenzoate => 2-Succinylbenzoyl-CoA. ATP + 2-Succinylbenzoate + CoA <=> AMP + Diphosphate + 2-Succinylbenzoyl-CoA (R04030, EC 6.2.1.26). Catalysed by o-succinylbenzoate---CoA ligase: LH044_00350.
Step 6: 2-Succinylbenzoyl-CoA <=> 1,4-Dihydroxy-2-naphthoyl-CoA. 2-Succinylbenzoyl-CoA <=> 1,4-Dihydroxy-2-naphthoyl-CoA + H2O (R07263, EC 4.1.3.36). Catalysed by naphthoate synthase: LH044_18790.
Step 7: 1,4-Dihydroxy-2-naphthoyl-CoA => 1,4-Dihydroxy-2-naphthoate. Reaction R07262. No gene is listed for this step.
Step 8: 1,4-Dihydroxy-2-naphthoate + all-trans-Polyprenyl diphosphate => Demethylmenaquinol. all-trans-Polyprenyl diphosphate + 1,4-Dihydroxy-2-naphthoate <=> Demethylmenaquinol + Diphosphate + CO2 (R10757, EC 2.5.1.74). Catalysed by 1,4-dihydroxy-2-naphthoate polyprenyltransferase: LH044_00365.
Step 9: Demethylmenaquinol => Menaquinol. Demethylmenaquinol + S-Adenosyl-L-methionine <=> Menaquinol + S-Adenosyl-L-homocysteine (R09736, EC 2.1.1.163). Catalysed by demethylmenaquinone methyltransferase / 2-methoxy-6-polyprenyl-1,4-benzoquinol methylase: LH044_00390.

Further reactions
* 2-Methoxy-6-all-trans-polyprenyl-1,4-benzoquinol => 5-Methoxy-2-methyl-3-(all-trans-polyprenyl)benzene-1,4-diol. S-Adenosyl-L-methionine + 2-Methoxy-6-all-trans-polyprenyl-1,4-benzoquinol <=> S-Adenosyl-L-homocysteine + 5-Methoxy-2-methyl-3-(all-trans-polyprenyl)benzene-1,4-diol (R09737, EC 2.1.1.201). Catalysed by demethylmenaquinone methyltransferase / 2-methoxy-6-polyprenyl-1,4-benzoquinol methylase: LH044_00390.
* 2-Polyprenyl-6-hydroxyphenol => 2-Polyprenyl-6-methoxyphenol. 2-Polyprenyl-6-hydroxyphenol + S-Adenosyl-L-methionine <=> 2-Polyprenyl-6-methoxyphenol + S-Adenosyl-L-homocysteine (R08769, EC 2.1.1.222). Catalysed by 2-polyprenyl-6-hydroxyphenyl methylase / 3-demethylubiquinone-9 3-methyltransferase: LH044_09195.
* 3-Demethylubiquinol => Ubiquinol. S-Adenosyl-L-methionine + 3-Demethylubiquinol <=> S-Adenosyl-L-homocysteine + Ubiquinol (R12657, EC 2.1.1.64). Catalysed by 2-polyprenyl-6-hydroxyphenyl methylase / 3-demethylubiquinone-9 3-methyltransferase: LH044_09195.
* 2-Polyprenyl-6-methoxy-1,4-benzoquinone + S-Adenosyl-L-methionine <=> 2-Polyprenyl-3-methyl-6-methoxy-1,4-benzoquinone + S-Adenosyl-L-homocysteine (R08774). Catalysed by demethylmenaquinone methyltransferase / 2-methoxy-6-polyprenyl-1,4-benzoquinol methylase: LH044_00390.

Compounds on the reference map, across all species
L-Tyrosine; 4-Hydroxybenzoate; p-Coumaroyl-CoA; Chorismate; Geranyl diphosphate; Geranylgeranyl diphosphate; Ubiquinol; Ubiquinone; trans-Cinnamate; Homogentisate; 4-Coumarate; Menaquinone; Isochorismate; 3-(4-Hydroxyphenyl)pyruvate; Phylloquinone; alpha-Tocopherol; gamma-Tocopherol; 2-Succinylbenzoate; 4-Hydroxybenzoyl-CoA; 2-Succinylbenzoyl-CoA; Phylloquinol; 1,4-Dihydroxy-2-naphthoate; (R)-3-(4-Hydroxyphenyl)lactate; 4-(beta-D-Glucosyloxy)benzoate; all-trans-Nonaprenyl diphosphate; Phytyl diphosphate; 2-Polyprenylphenol; (1R,6R)-6-Hydroxy-2-succinylcyclohexa-2,4-diene-1-carboxylate; Menaquinol; all-trans-Polyprenyl diphosphate; 4-Hydroxy-3-polyprenylbenzoate; Vitamin K1 epoxide; Spirodilactone; Geranylhydroquinone; 2-Phytyl-1,4-naphthoquinone; delta-Tocopherol; beta-Tocopherol; alpha-Tocotrienol; beta-Tocotrienol; gamma-Tocotrienol; delta-Tocotrienol; 1,4-Dihydroxy-2-naphthoyl-CoA; 2-Methyl-6-phytylquinol; 2,3-Dimethyl-5-phytylquinol; 2-Succinyl-5-enolpyruvyl-6-hydroxy-3-cyclohexene-1-carboxylate; Plastoquinol-9; Futalosine; Dehypoxanthine futalosine; Cyclic dehypoxanthine futalosine; 1,4-Dihydroxy-6-naphthoate; Shikonin; 2-Polyprenyl-6-hydroxyphenol; 2-Polyprenyl-6-methoxyphenol; 3,4-Dihydroxy-5-polyprenylbenzoate; 3-Methoxy-4-hydroxy-5-polyprenylbenzoate; 2-Polyprenyl-3-methyl-6-methoxy-1,4-benzoquinone; 2-Polyprenyl-3-methyl-5-hydroxy-6-methoxy-1,4-benzoquinone; 2-Methyl-6-solanyl-1,4-benzoquinol; Geranyl-hydroxybenzoate; 3''-Hydroxy-geranylhydroquinone; Deoxyshikonin; Dihydroechinofuran; Dihydroshikonofuran; Demethylmenaquinol; 2-Methoxy-6-all-trans-polyprenyl-1,4-benzoquinol; 5-Methoxy-2-methyl-3-(all-trans-polyprenyl)benzene-1,4-diol; 2,3-Epoxymenaquinone; 6-Geranylgeranyl-2-methylbenzene-1,4-diol; 6-Geranylgeranyl-2,3-dimethylbenzene-1,4-diol; 3-[(1-Carboxyvinyl)oxy]benzoate; 6-Amino-6-deoxyfutalosine; Demethylphylloquinol; 3-Demethylubiquinol; 2-Carboxy-1,4-naphthoquinone

Name of this pathway: Ubiquinone and other terpenoid-quinone biosynthesis - Dermatobacter hominis
KEGG pathway dhi00130
Class: Metabolism > Metabolism of cofactors and vitamins

Ubiquinone (UQ), also called coenzyme Q, and plastoquinone (PQ) are electron carriers in oxidative phosphorylation and photosynthesis, respectively. The quinoid nucleus of ubiquinone is derived from the shikimate pathway; 4-hydroxybenzoate is directly formed from chorismate in bacteria, while it can be formed from either chorismate or tyrosine in yeast. The following biosynthesis of terpenoid moiety involves reactions of prenylation, decarboxylation, and three hydroxylations alternating with three methylations. The order of these reactions are somewhat different between bacteria and yeast. Phylloquinone (vitamin K1), menaquinone (vitamin K2), and tocopherol (vitamin E) are fat-soluble vitamins. Phylloquinone is a compound present in all photosynthetic plants serving as a cofactor for photosystem I-mediated electron transport. Menaquinone is an obligatory component of the electron-transfer pathway in bacteria.

Related pathways
* Oxidative phosphorylation; Phenylalanine, tyrosine and tryptophan biosynthesis; Terpenoid backbone biosynthesis
